Trehalose biosynthesis in Drosophila virilis

Class: Glycan biosynthesis. Proteins placed by automatic annotation (unreviewed entries).

Member: trehalose-phosphatase (EC 3.1.3.12). Genes: Dvir\GJ20937 (Dvir_GJ20937, B4LS31), Dvir\GJ20926 (Dvir_GJ20926, B4LS32)
  alpha,alpha-trehalose 6-phosphate + H2O = alpha,alpha-trehalose + phosphate [RHEA:23420]
